Organism: Saccharothrix variisporea. Proteins placed by automatic annotation (unreviewed entries).

Sub-pathway: IMP from 5-formamido-1-(5-phospho-D-ribosyl)imidazole-4-carboxamide
Step 1 of 1: IMP cyclohydrolase (EC 3.5.4.10); phosphoribosylaminoimidazolecarboxamide formyltransferase (EC 2.1.2.3). Genes: purH (DFJ66_5537, A0A495XEV4)
  IMP + H2O = 5-formamido-1-(5-phospho-D-ribosyl)imidazole-4-carboxamide [RHEA:18445]
  (6R)-10-formyltetrahydrofolate + 5-amino-1-(5-phospho-beta-D-ribosyl)imidazole-4-carboxamide = 5-formamido-1-(5-phospho-D-ribosyl)imidazole-4-carboxamide + (6S)-5,6,7,8-tetrahydrofolate [RHEA:22192]

Sub-pathway: N(1)-(5-phospho-D-ribosyl)glycinamide from 5-phospho-alpha-D-ribose 1-diphosphate
Step 1 of 2: amidophosphoribosyltransferase (EC 2.4.2.14). Genes: purF (DFJ66_5101, A0A495XEZ9)
  5-phospho-beta-D-ribosylamine + L-glutamate + diphosphate = 5-phospho-alpha-D-ribose 1-diphosphate + L-glutamine + H2O [RHEA:14905]
Step 2 of 2: phosphoribosylamine--glycine ligase (EC 6.3.4.13). Genes: purD (DFJ66_5049, A0A495XG28)
  5-phospho-beta-D-ribosylamine + glycine + ATP = N(1)-(5-phospho-beta-D-ribosyl)glycinamide + ADP + phosphate + H(+) [RHEA:17453]

Sub-pathway: N(2)-formyl-N(1)-(5-phospho-D-ribosyl)glycinamide from N(1)-(5-phospho-D-ribosyl)glycinamide (10-formyl THF route)
Step 1 of 1: phosphoribosylglycinamide formyltransferase 1 (EC 2.1.2.2). Genes: purN (DFJ66_5536, A0A495XKW3)
  N(1)-(5-phospho-beta-D-ribosyl)glycinamide + (6R)-10-formyltetrahydrofolate = N(2)-formyl-N(1)-(5-phospho-beta-D-ribosyl)glycinamide + (6S)-5,6,7,8-tetrahydrofolate + H(+) [RHEA:15053]

Sub-pathway: 5-amino-1-(5-phospho-D-ribosyl)imidazole from N(2)-formyl-N(1)-(5-phospho-D-ribosyl)glycinamide
Step 1 of 2: phosphoribosylformylglycinamidine synthase (EC 6.3.5.3). Genes: purL (DFJ66_5081, A0A495XEX9), purS (DFJ66_5079, A0A495XG63)
  N(2)-formyl-N(1)-(5-phospho-beta-D-ribosyl)glycinamide + L-glutamine + ATP + H2O = 2-formamido-N(1)-(5-O-phospho-beta-D-ribosyl)acetamidine + L-glutamate + ADP + phosphate + H(+) [RHEA:17129]
Step 1 of 2: phosphoribosylformylglycinamidine synthase (EC 6.3.5.3); glutaminase (EC 3.5.1.2). Genes: purQ (DFJ66_5080, A0A495XF85)
  N(2)-formyl-N(1)-(5-phospho-beta-D-ribosyl)glycinamide + L-glutamine + ATP + H2O = 2-formamido-N(1)-(5-O-phospho-beta-D-ribosyl)acetamidine + L-glutamate + ADP + phosphate + H(+) [RHEA:17129]
  L-glutamine + H2O = L-glutamate + NH4(+) [RHEA:15889]
Step 2 of 2: phosphoribosylformylglycinamidine cyclo-ligase (EC 6.3.3.1). Genes: purM (DFJ66_5102, A0A495XCT9)
  2-formamido-N(1)-(5-O-phospho-beta-D-ribosyl)acetamidine + ATP = 5-amino-1-(5-phospho-beta-D-ribosyl)imidazole + ADP + phosphate + H(+) [RHEA:23032]

Sub-pathway: 5-amino-1-(5-phospho-D-ribosyl)imidazole-4-carboxylate from 5-amino-1-(5-phospho-D-ribosyl)imidazole (N5-CAIR route)
Step 1 of 2: 5-(carboxyamino)imidazole ribonucleotide synthase (EC 6.3.4.18). Genes: purK (DFJ66_5695, A0A495XI02)
  5-amino-1-(5-phospho-beta-D-ribosyl)imidazole + hydrogencarbonate + ATP = 5-carboxyamino-1-(5-phospho-D-ribosyl)imidazole + ADP + phosphate + 2 H(+) [RHEA:19317]
Step 2 of 2: 5-(carboxyamino)imidazole ribonucleotide mutase (EC 5.4.99.18). Genes: purE (DFJ66_5696, A0A495XH18)
  5-carboxyamino-1-(5-phospho-D-ribosyl)imidazole + H(+) = 5-amino-1-(5-phospho-D-ribosyl)imidazole-4-carboxylate [RHEA:13193]

Sub-pathway: 5-amino-1-(5-phospho-D-ribosyl)imidazole-4-carboxamide from 5-amino-1-(5-phospho-D-ribosyl)imidazole-4-carboxylate
Step 1 of 2: phosphoribosylaminoimidazolesuccinocarboxamide synthase (EC 6.3.2.6). Genes: purC (DFJ66_5071, A0A495XEW5)
  5-amino-1-(5-phospho-D-ribosyl)imidazole-4-carboxylate + L-aspartate + ATP = (2S)-2-[5-amino-1-(5-phospho-beta-D-ribosyl)imidazole-4-carboxamido]succinate + ADP + phosphate + 2 H(+) [RHEA:22628]
Step 2 of 2: adenylosuccinate lyase (EC 4.3.2.2). Genes: DFJ66_5066 (A0A495XBC4)
  N(6)-(1,2-dicarboxyethyl)-AMP = fumarate + AMP [RHEA:16853]
  (2S)-2-[5-amino-1-(5-phospho-beta-D-ribosyl)imidazole-4-carboxamido]succinate = 5-amino-1-(5-phospho-beta-D-ribosyl)imidazole-4-carboxamide + fumarate [RHEA:23920]

Sub-pathway: formate from 10-formyl-5,6,7,8-tetrahydrofolate
Step 1 of 1: formyltetrahydrofolate deformylase (EC 3.5.1.10). Genes: purU (DFJ66_5227, A0A495XFL1)
  (6R)-10-formyltetrahydrofolate + H2O = (6S)-5,6,7,8-tetrahydrofolate + formate + H(+) [RHEA:19833]

Pathway: IMP biosynthesis via de novo pathway (purine metabolism) in Saccharothrix variisporea.
